Reactions with no subsystem in Lelliottia amnigena (part 1 of 4)
Subsystem of Lelliottia_amnigena_S28_bc28__testmultiplegenomes_RAST_fbamodel_SEED_model (TheMEMOLab/SalmonMicrobialGenomeAtlas_SMGA), a genome-scale metabolic model of Lelliottia amnigena. It holds 377 reactions and 307 genes.

- FADH2 + Ubiquinone-8 => FAD + H+ + Ubiquinol-8 in the cytosol_0. succinate dehyrdogenase, encoded by Lelliottia_amnigena_S28_bc28__testmultiplegenomes.RAST.CDS.1016 or (Lelliottia_amnigena_S28_bc28__testmultiplegenomes.RAST.CDS.1014 or Lelliottia_amnigena_S28_bc28__testmultiplegenomes.RAST.CDS.1015).
- L-Lactate + Ubiquinone-8 => Pyruvate + Ubiquinol-8 in the cytosol_0. lactate oxidation (EC 1.1.2.3), encoded by Lelliottia_amnigena_S28_bc28__testmultiplegenomes.RAST.CDS.46 or Lelliottia_amnigena_S28_bc28__testmultiplegenomes.RAST.CDS.2145.
- Pyruvate + UTP => UDP + Phosphoenolpyruvate + H+ in the cytosol_0. UTP pyruvate 2 O phosphotransferase (EC 2.7.1.40), encoded by Lelliottia_amnigena_S28_bc28__testmultiplegenomes.RAST.CDS.4282 or Lelliottia_amnigena_S28_bc28__testmultiplegenomes.RAST.CDS.4281 or Lelliottia_amnigena_S28_bc28__testmultiplegenomes.RAST.CDS.413.
- Pyruvate + CTP => Phosphoenolpyruvate + H+ + CDP in the cytosol_0. CTP pyruvate 2 O phosphotransferase (EC 2.7.1.40), encoded by Lelliottia_amnigena_S28_bc28__testmultiplegenomes.RAST.CDS.4282 or Lelliottia_amnigena_S28_bc28__testmultiplegenomes.RAST.CDS.4281 or Lelliottia_amnigena_S28_bc28__testmultiplegenomes.RAST.CDS.413.
- CDP + glutaredoxin (reduced) <=> H2O + dCDP + glutaredoxin (oxidized) in the cytosol_0. ribonucleoside-diphosphate reductase (CDP) (glutaredoxin), encoded by Lelliottia_amnigena_S28_bc28__testmultiplegenomes.RAST.CDS.884 or Lelliottia_amnigena_S28_bc28__testmultiplegenomes.RAST.CDS.657.
- ADP + glutaredoxin (reduced) <=> H2O + dADP + glutaredoxin (oxidized) in the cytosol_0. ribonucleoside-diphosphate reductase (ADP) (glutaredoxin), encoded by Lelliottia_amnigena_S28_bc28__testmultiplegenomes.RAST.CDS.657 or Lelliottia_amnigena_S28_bc28__testmultiplegenomes.RAST.CDS.884.
- H+ + dATP + GMP <=> GDP + dADP in the cytosol_0. guanylate kinase (GMP:dATP), encoded by Lelliottia_amnigena_S28_bc28__testmultiplegenomes.RAST.CDS.2185.
- UDP + glutaredoxin (reduced) <=> H2O + dUDP + glutaredoxin (oxidized) in the cytosol_0. ribonucleoside-diphosphate reductase (UDP) (glutaredoxin), encoded by Lelliottia_amnigena_S28_bc28__testmultiplegenomes.RAST.CDS.657 or Lelliottia_amnigena_S28_bc28__testmultiplegenomes.RAST.CDS.2150 or Lelliottia_amnigena_S28_bc28__testmultiplegenomes.RAST.CDS.884.
- 3-phosphoadenylylsulfate + glutaredoxin (reduced) <=> Adenosine 3-5-bisphosphate + H+ + Sulfite + glutaredoxin (oxidized) in the cytosol_0. phosphoadenylyl-sulfate reductase (glutaredoxin) (EC 1.8.4.8), encoded by Lelliottia_amnigena_S28_bc28__testmultiplegenomes.RAST.CDS.2150 or Lelliottia_amnigena_S28_bc28__testmultiplegenomes.RAST.CDS.657 or Lelliottia_amnigena_S28_bc28__testmultiplegenomes.RAST.CDS.884.
- H2O + Adenosine 3-5-bisphosphate => Phosphate + AMP in the cytosol_0. Adenosine 3 5 bisphosphate 3 phosphohydrolase (EC 3.1.3.7), encoded by Lelliottia_amnigena_S28_bc28__testmultiplegenomes.RAST.CDS.1849.
- GDP + glutaredoxin (reduced) <=> H2O + dGDP + glutaredoxin (oxidized) in the cytosol_0. ribonucleoside-diphosphate reductase (GDP) (glutaredoxin), encoded by Lelliottia_amnigena_S28_bc28__testmultiplegenomes.RAST.CDS.2150.
- Citrate => Acetate + Oxaloacetate in the cytosol_0. citrate oxaloacetate lyase forming acetate from the pro S carboxymethyl group of citrate (EC 4.1.3.6), encoded by Lelliottia_amnigena_S28_bc28__testmultiplegenomes.RAST.CDS.3165 or Lelliottia_amnigena_S28_bc28__testmultiplegenomes.RAST.CDS.3164 or Lelliottia_amnigena_S28_bc28__testmultiplegenomes.RAST.CDS.3166.
- NADH + H+ + d-biotin d-sulfoxide => H2O + NAD + BIOT in the cytosol_0. Biotin sulfoxide reductase, encoded by Lelliottia_amnigena_S28_bc28__testmultiplegenomes.RAST.CDS.2098 or Lelliottia_amnigena_S28_bc28__testmultiplegenomes.RAST.CDS.2098 or Lelliottia_amnigena_S28_bc28__testmultiplegenomes.RAST.CDS.2098.
- 0.00280616 GSH + 0.00280616 FAD + RNA transcription + 0.00280616 5-Methyltetrahydrofolate + 0.00280616 BIOT + 0.00280616 Cu2+ + 0.00280616 Siroheme + 0.00280616 Fe2+ + 0.375389 L-Leucine + 0.241799 L-Isoleucine + 0.184355 L-Proline + 0.00280616 FMN + 0.135407 GTP + 0.0311453 Phosphatidylglycerol dioctadecanoyl + 0.00280616 10-Formyltetrahydrofolate + 0.427934 L-Alanine + 0.00280616 Co2+ + 0.00280616 UDP-N-acetylglucosamine + 0.0169494 dCTP + 0.285438 L-Lysine + 0.00280616 Tetrahydrofolate + 0.00280616 Ubiquinone-8 + 35.5403 H2O + 0.00280616 ACP + Protein biosynthesis + 0.00280616 NAD + 0.00280616 Riboflavin + 0.50987 Glycine + 0.219088 L-Glutamate + 0.120677 L-Tyrosine + DNA replication + 0.00280616 Calomide + 0.00280616 Sulfate + 0.00280616 Mg + 0.015091 TTP + 0.00280616 Putrescine + 0.0169494 dGTP + 0.246697 L-Arginine + 0.00280616 Zn2+ + 0.00280616 2-Demethylmenaquinone 8 + 0.00280616 Mn2+ + 0.200831 L-Asparagine + 0.0250106 Peptidoglycan polymer (n subunits) + 40.1102 ATP + 0.00280616 Heme + 0.00280616 Spermidine + 0.0761465 L-Cysteine + 0.200831 L-Aspartate + 0.00280616 K+ + 0.00280616 S-Adenosyl-L-methionine + 0.0250106 Bactoprenyl diphosphate + 0.211073 L-Threonine + 0.0908319 UTP + 0.00280616 Cl- + 0.015091 dATP + 0.0311453 phosphatidylethanolamine dioctadecanoyl + 0.00280616 Pyridoxal phosphate + 0.0841036 CTP + 0.0472019 L-Tryptophan + 0.00280616 TPP + 0.179456 L-Serine + 0.00280616 Ca2+ + 0.352233 L-Valine + 0.0250106 core oligosaccharide lipid A + 0.00280616 CoA + 0.127801 L-Methionine + 0.219088 L-Glutamine + 0.0311453 Stearoylcardiolipin (B. subtilis) + 0.0792636 L-Histidine + 0.00280616 Menaquinone 8 + 0.00280616 fe3 + 0.00280616 NADP + 0.154519 L-Phenylalanine => 40 ADP + 0.0250106 Peptidoglycan polymer (n-1 subunits) + 39.9972 Phosphate + Biomass + 0.00280616 Dimethylbenzimidazole + 0.00280616 apo-ACP + 40 H+ + 0.484599 PPi + 0.00280616 Cobinamide in the cytosol_0. GramNegativeBiomass auto biomass, no gene assigned.
- Undecaprenyl-diphospho-N-acetylmuramoyl--N-acetylglucosamine-L-ala-D-glu-meso-2-6-diaminopimeloyl-D-ala-D-ala + Peptidoglycan polymer (n-1 subunits) <=> Bactoprenyl diphosphate + Peptidoglycan polymer (n subunits) in the cytosol_0. Peptidoglycan subunit synthesis, encoded by Lelliottia_amnigena_S28_bc28__testmultiplegenomes.RAST.CDS.2697 or Lelliottia_amnigena_S28_bc28__testmultiplegenomes.RAST.CDS.2698 or Lelliottia_amnigena_S28_bc28__testmultiplegenomes.RAST.CDS.1516.
- NAD + 3-Hydroxyisobutyrate <=> NADH + H+ + 3-Oxo-2-methylpropanoate in the cytosol_0. 3-Hydroxy-2-methylpropanoate:NAD+ oxidoreductase (EC 1.1.1.31), encoded by Lelliottia_amnigena_S28_bc28__testmultiplegenomes.RAST.CDS.3723 or Lelliottia_amnigena_S28_bc28__testmultiplegenomes.RAST.CDS.2534.
- NAD + Dihydrolipoamide <=> NADH + H+ + Lipoamide in the cytosol_0. Dihydrolipoamide:NAD+ oxidoreductase (EC 1.8.1.4), encoded by Lelliottia_amnigena_S28_bc28__testmultiplegenomes.RAST.CDS.1545 or Lelliottia_amnigena_S28_bc28__testmultiplegenomes.RAST.CDS.1545.
- NADP + Protein dithiol <=> NADPH + H+ + Protein disulfide in the cytosol_0. protein dithiol NADP plus oxidoreductase (EC 1.8.1.8), encoded by Lelliottia_amnigena_S28_bc28__testmultiplegenomes.RAST.CDS.1925 or Lelliottia_amnigena_S28_bc28__testmultiplegenomes.RAST.CDS.1924.
- ATP + CoA + fa6 => PPi + AMP + fa6coa in the cytosol_0. FACOAL160(ISO) (EC 6.2.1.3), encoded by Lelliottia_amnigena_S28_bc28__testmultiplegenomes.RAST.CDS.320 or Lelliottia_amnigena_S28_bc28__testmultiplegenomes.RAST.CDS.321 or Lelliottia_amnigena_S28_bc28__testmultiplegenomes.RAST.CDS.4333.
- Glycerol-3-phosphate + fa6coa => CoA + 1-isohexadecanoyl-sn-glycerol 3-phosphate in the cytosol_0. isohexadecanoyl-glycerol-3-phosphate O-acyltransferase (EC 2.3.1.15), encoded by Lelliottia_amnigena_S28_bc28__testmultiplegenomes.RAST.CDS.2014.
- CoA + Myristoyl-ACP <=> Myristoyl-CoA + ACP in the cytosol_0. Acyl carrier protein acetyltransferase, encoded by Lelliottia_amnigena_S28_bc28__testmultiplegenomes.RAST.CDS.624 or Lelliottia_amnigena_S28_bc28__testmultiplegenomes.RAST.CDS.2736.
- H2O + Myristoyl-CoA => CoA + H+ + Myristic acid in the cytosol_0. myristoyl CoA hydrolase (EC 3.1.2.2), encoded by Lelliottia_amnigena_S28_bc28__testmultiplegenomes.RAST.CDS.1317.
- H2O + 2-Acyl-sn-glycero-3-phosphoethanolamine tetradecanoyl <=> H+ + Glycerophosphoethanolamine + Myristic acid in the cytosol_0. Lysophospholipase L2 (2-acylglycerophosphoethanolamine, n-C14:0) (EC 3.1.1.5), encoded by Lelliottia_amnigena_S28_bc28__testmultiplegenomes.RAST.CDS.2510.
- H2O + 1-Acyl-sn-glycero-3-phosphoethanolamine hexadec-9-enoyl <=> H+ + Glycerophosphoethanolamine + hexadecenoate in the cytosol_0. Lysophospholipase L1 (2-acylglycerophosphoethanolamine, n-C16:1) (periplasm) (EC 3.1.1.5), encoded by Lelliottia_amnigena_S28_bc28__testmultiplegenomes.RAST.CDS.2510.
- H2O + 2-Acyl-sn-glycero-3-phosphoethanolamine dodecanoyl <=> H+ + Glycerophosphoethanolamine + ddca in the cytosol_0. Lysophospholipase L2 (2-acylglycerophosphoethanolamine, n-C12:0) (EC 3.1.1.5), encoded by Lelliottia_amnigena_S28_bc28__testmultiplegenomes.RAST.CDS.2510.
- H2O + 2-Acyl-sn-glycero-3-phosphoethanolamine (n-C16:0) <=> H+ + Palmitate + Glycerophosphoethanolamine in the cytosol_0. Lysophospholipase L2 (2-acylglycerophosphoethanolamine, n-C16:0) (EC 3.1.1.5), encoded by Lelliottia_amnigena_S28_bc28__testmultiplegenomes.RAST.CDS.2510.
- H2O + 1-hexadecanoyl-sn-glycerol 3-phosphate <=> 2 H+ + Glycerol-3-phosphate + Palmitate in the cytosol_0. Lysophospholipase L1 (2-acylglycerophosphotidate, n-C16:0) (periplasm) (EC 3.1.1.5), encoded by Lelliottia_amnigena_S28_bc28__testmultiplegenomes.RAST.CDS.2510.
- Glycerol-3-phosphate + Menaquinone 8 => Glycerone-phosphate + Menaquinol 8 in the cytosol_0. glycerol-3-phosphate dehydrogenase (menaquinone-8) (EC 1.1.99.5), encoded by Lelliottia_amnigena_S28_bc28__testmultiplegenomes.RAST.CDS.2664 or (Lelliottia_amnigena_S28_bc28__testmultiplegenomes.RAST.CDS.3809 and Lelliottia_amnigena_S28_bc28__testmultiplegenomes.RAST.CDS.3808).
- H2O + Glycerone-phosphate => Phosphate + Glycerone in the cytosol_0. Glycerone phosphate phosphohydrolase (alkaline optimum) (EC 3.1.3.1, 3.1.3.2), encoded by Lelliottia_amnigena_S28_bc28__testmultiplegenomes.RAST.CDS.1390.
- Fumarate + Menaquinol 8 <=> Succinate + Menaquinone 8 in the cytosol_0. fumarate reductase (EC 1.3.99.1), encoded by Lelliottia_amnigena_S28_bc28__testmultiplegenomes.RAST.CDS.1016 and (Lelliottia_amnigena_S28_bc28__testmultiplegenomes.RAST.CDS.1014 or Lelliottia_amnigena_S28_bc28__testmultiplegenomes.RAST.CDS.1015) and Lelliottia_amnigena_S28_bc28__testmultiplegenomes.RAST.CDS.1905 and Lelliottia_amnigena_S28_bc28__testmultiplegenomes.RAST.CDS.1904.
- Fumarate + 2-Demethylmenaquinol 8 <=> Succinate + 2-Demethylmenaquinone 8 in the cytosol_0. fumarate reductase (EC 1.3.99.1), encoded by Lelliottia_amnigena_S28_bc28__testmultiplegenomes.RAST.CDS.1904 and (Lelliottia_amnigena_S28_bc28__testmultiplegenomes.RAST.CDS.1014 or Lelliottia_amnigena_S28_bc28__testmultiplegenomes.RAST.CDS.1015) and Lelliottia_amnigena_S28_bc28__testmultiplegenomes.RAST.CDS.1016 and Lelliottia_amnigena_S28_bc28__testmultiplegenomes.RAST.CDS.1905.
- 3 Fumarate + ProtoporphyrinogenIX <=> 3 Succinate + Protoporphyrin in the cytosol_0. protoporphyrinogen oxidase (anaerobic) (EC 1.3.3.4), encoded by Lelliottia_amnigena_S28_bc28__testmultiplegenomes.RAST.CDS.2538.
- Succinate + H+ + Cystathionine <=> L-Cysteine + O-Succinyl-L-homoserine in the cytosol_0. O-Succinyl-L-homoserine succinate-lyase (adding cysteine) (EC 2.5.1.48), encoded by Lelliottia_amnigena_S28_bc28__testmultiplegenomes.RAST.CDS.2438.
- H2O + Gly-Cys <=> Glycine + L-Cysteine in the cytosol_0. Gly-Cys aminopeptidase (EC 3.4.11.2), encoded by (Lelliottia_amnigena_S28_bc28__testmultiplegenomes.RAST.CDS.1496 or Lelliottia_amnigena_S28_bc28__testmultiplegenomes.RAST.CDS.733) or Lelliottia_amnigena_S28_bc28__testmultiplegenomes.RAST.CDS.904 or Lelliottia_amnigena_S28_bc28__testmultiplegenomes.RAST.CDS.786 or (Lelliottia_amnigena_S28_bc28__testmultiplegenomes.RAST.CDS.3642 or Lelliottia_amnigena_S28_bc28__testmultiplegenomes.RAST.CDS.2872) or Lelliottia_amnigena_S28_bc28__testmultiplegenomes.RAST.CDS.904 or Lelliottia_amnigena_S28_bc28__testmultiplegenomes.RAST.CDS.3603.
- H2O + gly-asp-L <=> Glycine + L-Aspartate in the cytosol_0. aminopeptidase (EC 3.4.13.18), encoded by (Lelliottia_amnigena_S28_bc28__testmultiplegenomes.RAST.CDS.733 or Lelliottia_amnigena_S28_bc28__testmultiplegenomes.RAST.CDS.1496) or Lelliottia_amnigena_S28_bc28__testmultiplegenomes.RAST.CDS.904 or Lelliottia_amnigena_S28_bc28__testmultiplegenomes.RAST.CDS.786 or (Lelliottia_amnigena_S28_bc28__testmultiplegenomes.RAST.CDS.2872 or Lelliottia_amnigena_S28_bc28__testmultiplegenomes.RAST.CDS.3642) or Lelliottia_amnigena_S28_bc28__testmultiplegenomes.RAST.CDS.904 or Lelliottia_amnigena_S28_bc28__testmultiplegenomes.RAST.CDS.3603.
- H2O + Gly-Phe <=> Glycine + L-Phenylalanine in the cytosol_0. Gly-Phe aminopeptidase (EC 3.4.11.2), encoded by (Lelliottia_amnigena_S28_bc28__testmultiplegenomes.RAST.CDS.1496 or Lelliottia_amnigena_S28_bc28__testmultiplegenomes.RAST.CDS.733) or Lelliottia_amnigena_S28_bc28__testmultiplegenomes.RAST.CDS.904 or Lelliottia_amnigena_S28_bc28__testmultiplegenomes.RAST.CDS.786 or (Lelliottia_amnigena_S28_bc28__testmultiplegenomes.RAST.CDS.2872 or Lelliottia_amnigena_S28_bc28__testmultiplegenomes.RAST.CDS.3642) or Lelliottia_amnigena_S28_bc28__testmultiplegenomes.RAST.CDS.904 or Lelliottia_amnigena_S28_bc28__testmultiplegenomes.RAST.CDS.3603.
- H2O + L-alanylglycine <=> Glycine + L-Alanine in the cytosol_0. aminopeptidase (EC 3.4.13.18), encoded by (Lelliottia_amnigena_S28_bc28__testmultiplegenomes.RAST.CDS.1496 or Lelliottia_amnigena_S28_bc28__testmultiplegenomes.RAST.CDS.733) or Lelliottia_amnigena_S28_bc28__testmultiplegenomes.RAST.CDS.904 or Lelliottia_amnigena_S28_bc28__testmultiplegenomes.RAST.CDS.786 or (Lelliottia_amnigena_S28_bc28__testmultiplegenomes.RAST.CDS.2872 or Lelliottia_amnigena_S28_bc28__testmultiplegenomes.RAST.CDS.3642) or Lelliottia_amnigena_S28_bc28__testmultiplegenomes.RAST.CDS.904 or Lelliottia_amnigena_S28_bc28__testmultiplegenomes.RAST.CDS.3603.
- H2O + Gly-Tyr <=> Glycine + L-Tyrosine in the cytosol_0. Gly-Try aminopeptidase (EC 3.4.11.2), encoded by (Lelliottia_amnigena_S28_bc28__testmultiplegenomes.RAST.CDS.733 or Lelliottia_amnigena_S28_bc28__testmultiplegenomes.RAST.CDS.1496) or Lelliottia_amnigena_S28_bc28__testmultiplegenomes.RAST.CDS.904 or Lelliottia_amnigena_S28_bc28__testmultiplegenomes.RAST.CDS.786 or (Lelliottia_amnigena_S28_bc28__testmultiplegenomes.RAST.CDS.2872 or Lelliottia_amnigena_S28_bc28__testmultiplegenomes.RAST.CDS.3642) or Lelliottia_amnigena_S28_bc28__testmultiplegenomes.RAST.CDS.904 or Lelliottia_amnigena_S28_bc28__testmultiplegenomes.RAST.CDS.3603.
- H2O + Gly-Gln <=> Glycine + L-Glutamine in the cytosol_0. aminopeptidase (EC 3.4.13.18), encoded by (Lelliottia_amnigena_S28_bc28__testmultiplegenomes.RAST.CDS.733 or Lelliottia_amnigena_S28_bc28__testmultiplegenomes.RAST.CDS.1496) or Lelliottia_amnigena_S28_bc28__testmultiplegenomes.RAST.CDS.904 or Lelliottia_amnigena_S28_bc28__testmultiplegenomes.RAST.CDS.786 or (Lelliottia_amnigena_S28_bc28__testmultiplegenomes.RAST.CDS.2872 or Lelliottia_amnigena_S28_bc28__testmultiplegenomes.RAST.CDS.3642) or Lelliottia_amnigena_S28_bc28__testmultiplegenomes.RAST.CDS.904 or Lelliottia_amnigena_S28_bc28__testmultiplegenomes.RAST.CDS.3603.
- H2O + gly-glu-L <=> L-Glutamate + Glycine in the cytosol_0. methionyl aminopeptidase, encoded by (Lelliottia_amnigena_S28_bc28__testmultiplegenomes.RAST.CDS.1496 or Lelliottia_amnigena_S28_bc28__testmultiplegenomes.RAST.CDS.733) or Lelliottia_amnigena_S28_bc28__testmultiplegenomes.RAST.CDS.904 or Lelliottia_amnigena_S28_bc28__testmultiplegenomes.RAST.CDS.786 or (Lelliottia_amnigena_S28_bc28__testmultiplegenomes.RAST.CDS.3642 or Lelliottia_amnigena_S28_bc28__testmultiplegenomes.RAST.CDS.2872) or Lelliottia_amnigena_S28_bc28__testmultiplegenomes.RAST.CDS.904 or Lelliottia_amnigena_S28_bc28__testmultiplegenomes.RAST.CDS.3603.
- ATP + L-Glutamate + 10-Formyltetrahydrofolate => ADP + Phosphate + H+ + 10-Formyl-THF-L-glutamate in the cytosol_0. 10-Formyltetrahydrofolate:L-glutamate ligase (ADP-forming) (EC 6.3.2.12, 6.3.2.17), encoded by Lelliottia_amnigena_S28_bc28__testmultiplegenomes.RAST.CDS.3741 and Lelliottia_amnigena_S28_bc28__testmultiplegenomes.RAST.CDS.3741.
- H2O + ala-L-glu-L <=> L-Glutamate + L-Alanine in the cytosol_0. methionyl aminopeptidase, encoded by (Lelliottia_amnigena_S28_bc28__testmultiplegenomes.RAST.CDS.1496 or Lelliottia_amnigena_S28_bc28__testmultiplegenomes.RAST.CDS.733) or Lelliottia_amnigena_S28_bc28__testmultiplegenomes.RAST.CDS.904 or Lelliottia_amnigena_S28_bc28__testmultiplegenomes.RAST.CDS.786 or (Lelliottia_amnigena_S28_bc28__testmultiplegenomes.RAST.CDS.2872 or Lelliottia_amnigena_S28_bc28__testmultiplegenomes.RAST.CDS.3642) or Lelliottia_amnigena_S28_bc28__testmultiplegenomes.RAST.CDS.904 or Lelliottia_amnigena_S28_bc28__testmultiplegenomes.RAST.CDS.3603.
- L-Glutamate + H+ + L-3-Cyanoalanine => H2O + CO2 + gamma-Glutamyl-3-aminopropiononitrile in the cytosol_0. gamma glutamyltranspeptidase family protein (EC 2.3.2.2), encoded by Lelliottia_amnigena_S28_bc28__testmultiplegenomes.RAST.CDS.2648 or Lelliottia_amnigena_S28_bc28__testmultiplegenomes.RAST.CDS.1445.
- H2O + ala-L-Thr-L <=> L-Alanine + L-Threonine in the cytosol_0. methionyl aminopeptidase, encoded by (Lelliottia_amnigena_S28_bc28__testmultiplegenomes.RAST.CDS.1496 or Lelliottia_amnigena_S28_bc28__testmultiplegenomes.RAST.CDS.733) or Lelliottia_amnigena_S28_bc28__testmultiplegenomes.RAST.CDS.904 or Lelliottia_amnigena_S28_bc28__testmultiplegenomes.RAST.CDS.786 or (Lelliottia_amnigena_S28_bc28__testmultiplegenomes.RAST.CDS.2872 or Lelliottia_amnigena_S28_bc28__testmultiplegenomes.RAST.CDS.3642) or Lelliottia_amnigena_S28_bc28__testmultiplegenomes.RAST.CDS.904 or Lelliottia_amnigena_S28_bc28__testmultiplegenomes.RAST.CDS.3603.
- H2O + Ala-Gln <=> L-Alanine + L-Glutamine in the cytosol_0. aminopeptidase (EC 3.4.13.18), encoded by (Lelliottia_amnigena_S28_bc28__testmultiplegenomes.RAST.CDS.733 or Lelliottia_amnigena_S28_bc28__testmultiplegenomes.RAST.CDS.1496) or Lelliottia_amnigena_S28_bc28__testmultiplegenomes.RAST.CDS.904 or Lelliottia_amnigena_S28_bc28__testmultiplegenomes.RAST.CDS.786 or (Lelliottia_amnigena_S28_bc28__testmultiplegenomes.RAST.CDS.3642 or Lelliottia_amnigena_S28_bc28__testmultiplegenomes.RAST.CDS.2872) or Lelliottia_amnigena_S28_bc28__testmultiplegenomes.RAST.CDS.904 or Lelliottia_amnigena_S28_bc28__testmultiplegenomes.RAST.CDS.3603.
- H2O + ala-L-asp-L <=> L-Alanine + L-Aspartate in the cytosol_0. aminopeptidase (EC 3.4.13.18), encoded by (Lelliottia_amnigena_S28_bc28__testmultiplegenomes.RAST.CDS.733 or Lelliottia_amnigena_S28_bc28__testmultiplegenomes.RAST.CDS.1496) or Lelliottia_amnigena_S28_bc28__testmultiplegenomes.RAST.CDS.904 or Lelliottia_amnigena_S28_bc28__testmultiplegenomes.RAST.CDS.786 or (Lelliottia_amnigena_S28_bc28__testmultiplegenomes.RAST.CDS.3642 or Lelliottia_amnigena_S28_bc28__testmultiplegenomes.RAST.CDS.2872) or Lelliottia_amnigena_S28_bc28__testmultiplegenomes.RAST.CDS.904 or Lelliottia_amnigena_S28_bc28__testmultiplegenomes.RAST.CDS.3603.
- H2O + Ala-His <=> L-Alanine + L-Histidine in the cytosol_0. aminopeptidase (EC 3.4.13.18), encoded by (Lelliottia_amnigena_S28_bc28__testmultiplegenomes.RAST.CDS.733 or Lelliottia_amnigena_S28_bc28__testmultiplegenomes.RAST.CDS.1496) or Lelliottia_amnigena_S28_bc28__testmultiplegenomes.RAST.CDS.904 or Lelliottia_amnigena_S28_bc28__testmultiplegenomes.RAST.CDS.786 or (Lelliottia_amnigena_S28_bc28__testmultiplegenomes.RAST.CDS.3642 or Lelliottia_amnigena_S28_bc28__testmultiplegenomes.RAST.CDS.2872) or Lelliottia_amnigena_S28_bc28__testmultiplegenomes.RAST.CDS.904 or Lelliottia_amnigena_S28_bc28__testmultiplegenomes.RAST.CDS.3603.
- H2O + H+ + met-L-ala-L <=> L-Alanine + L-Methionine in the cytosol_0. methionyl aminopeptidase, encoded by (Lelliottia_amnigena_S28_bc28__testmultiplegenomes.RAST.CDS.1496 or Lelliottia_amnigena_S28_bc28__testmultiplegenomes.RAST.CDS.733) or Lelliottia_amnigena_S28_bc28__testmultiplegenomes.RAST.CDS.904 or Lelliottia_amnigena_S28_bc28__testmultiplegenomes.RAST.CDS.786 or (Lelliottia_amnigena_S28_bc28__testmultiplegenomes.RAST.CDS.3642 or Lelliottia_amnigena_S28_bc28__testmultiplegenomes.RAST.CDS.2872) or Lelliottia_amnigena_S28_bc28__testmultiplegenomes.RAST.CDS.904 or Lelliottia_amnigena_S28_bc28__testmultiplegenomes.RAST.CDS.3603.
- trdrd + L-Methionine Sulfoxide <=> H2O + L-Methionine + trdox in the cytosol_0. L-methionine-S-oxide reductase (EC 1.8.4.5), encoded by Lelliottia_amnigena_S28_bc28__testmultiplegenomes.RAST.CDS.2098.
- H2O + L-Methionine + trdox <=> trdrd + L-Methionine (R)-S-oxide in the cytosol_0. L methionine thioredoxin disulfide S oxidoreductase L methionine R S oxide forming (EC 1.8.4.14), encoded by Lelliottia_amnigena_S28_bc28__testmultiplegenomes.RAST.CDS.4304.
- H2S2O3 + O-Acetyl-L-serine + trdrd => Acetate + H+ + Sulfite + L-Cysteine + trdox in the cytosol_0. O3 acetyl L serine thiosulfate 2 amino 2 carboxyethyltransferase reducing L cysteine forming (EC 2.5.1.47, 2.5.1.49), encoded by Lelliottia_amnigena_S28_bc28__testmultiplegenomes.RAST.CDS.3686 or Lelliottia_amnigena_S28_bc28__testmultiplegenomes.RAST.CDS.3687.
- H2O + trdox + Peptide-L-methionine <=> trdrd + Peptide-L-methionine (R)-S-oxide in the cytosol_0. peptide-methionine:thioredoxin-disulfide S-oxidoreductase (EC 1.8.4.12), encoded by Lelliottia_amnigena_S28_bc28__testmultiplegenomes.RAST.CDS.538.
- APS + trdrd => AMP + H+ + Sulfite + trdox in the cytosol_0. AMP sulfite thioredoxin disulfide oxidoreductaseadenosine 5 phosphosulfate forming (EC 1.8.4.10), encoded by Lelliottia_amnigena_S28_bc28__testmultiplegenomes.RAST.CDS.3334.
- H2O2 + trdrd => 2 H2O + trdox in the cytosol_0. hydrogen peroxide reductase (thioredoxin) (EC 1.11.1.-), encoded by Lelliottia_amnigena_S28_bc28__testmultiplegenomes.RAST.CDS.3649.
- H2O + Gly-Met <=> Glycine + L-Methionine in the cytosol_0. aminopeptidase (EC 3.4.13.18), encoded by (Lelliottia_amnigena_S28_bc28__testmultiplegenomes.RAST.CDS.1496 or Lelliottia_amnigena_S28_bc28__testmultiplegenomes.RAST.CDS.733) or Lelliottia_amnigena_S28_bc28__testmultiplegenomes.RAST.CDS.904 or Lelliottia_amnigena_S28_bc28__testmultiplegenomes.RAST.CDS.786 or (Lelliottia_amnigena_S28_bc28__testmultiplegenomes.RAST.CDS.3642 or Lelliottia_amnigena_S28_bc28__testmultiplegenomes.RAST.CDS.2872) or Lelliottia_amnigena_S28_bc28__testmultiplegenomes.RAST.CDS.904 or Lelliottia_amnigena_S28_bc28__testmultiplegenomes.RAST.CDS.3603.
- H2O + Gly-Leu <=> Glycine + L-Leucine in the cytosol_0. Gly-Leu aminopeptidase (EC 3.4.11.2), encoded by (Lelliottia_amnigena_S28_bc28__testmultiplegenomes.RAST.CDS.1496 or Lelliottia_amnigena_S28_bc28__testmultiplegenomes.RAST.CDS.733) or Lelliottia_amnigena_S28_bc28__testmultiplegenomes.RAST.CDS.904 or Lelliottia_amnigena_S28_bc28__testmultiplegenomes.RAST.CDS.786 or (Lelliottia_amnigena_S28_bc28__testmultiplegenomes.RAST.CDS.2872 or Lelliottia_amnigena_S28_bc28__testmultiplegenomes.RAST.CDS.3642) or Lelliottia_amnigena_S28_bc28__testmultiplegenomes.RAST.CDS.904 or Lelliottia_amnigena_S28_bc28__testmultiplegenomes.RAST.CDS.3603.
- H2O + gly-asn-L <=> Glycine + L-Asparagine in the cytosol_0. methionyl aminopeptidase, encoded by (Lelliottia_amnigena_S28_bc28__testmultiplegenomes.RAST.CDS.733 or Lelliottia_amnigena_S28_bc28__testmultiplegenomes.RAST.CDS.1496) or Lelliottia_amnigena_S28_bc28__testmultiplegenomes.RAST.CDS.904 or Lelliottia_amnigena_S28_bc28__testmultiplegenomes.RAST.CDS.786 or (Lelliottia_amnigena_S28_bc28__testmultiplegenomes.RAST.CDS.2872 or Lelliottia_amnigena_S28_bc28__testmultiplegenomes.RAST.CDS.3642) or Lelliottia_amnigena_S28_bc28__testmultiplegenomes.RAST.CDS.904 or Lelliottia_amnigena_S28_bc28__testmultiplegenomes.RAST.CDS.3603.
- NADH + H+ + 2-Demethylmenaquinone 8 => NAD + 2-Demethylmenaquinol 8 in the cytosol_0. quinone reductase (EC 1.6.5.2, 1.6.5.3), encoded by Lelliottia_amnigena_S28_bc28__testmultiplegenomes.RAST.CDS.605 or Lelliottia_amnigena_S28_bc28__testmultiplegenomes.RAST.CDS.4691.
- H+ + (CH3)3NO + 2-Demethylmenaquinol 8 <=> H2O + (CH3)3N + 2-Demethylmenaquinone 8 in the cytosol_0. Trimethylamine N-oxide reductase (demethylmenaquinol 8), encoded by Lelliottia_amnigena_S28_bc28__testmultiplegenomes.RAST.CDS.828 or Lelliottia_amnigena_S28_bc28__testmultiplegenomes.RAST.CDS.826 or Lelliottia_amnigena_S28_bc28__testmultiplegenomes.RAST.CDS.827.
- DMSO + 2-Demethylmenaquinol 8 <=> H2O + Methyl sulfide + 2-Demethylmenaquinone 8 in the cytosol_0. Dimethyl sulfoxide reductase (Demethylmenaquinol 8), encoded by Lelliottia_amnigena_S28_bc28__testmultiplegenomes.RAST.CDS.828 or Lelliottia_amnigena_S28_bc28__testmultiplegenomes.RAST.CDS.826 or Lelliottia_amnigena_S28_bc28__testmultiplegenomes.RAST.CDS.827.
- DMSO + Menaquinol 8 <=> H2O + Methyl sulfide + Menaquinone 8 in the cytosol_0. Dimethyl sulfoxide reductase (Menaquinol 8), encoded by Lelliottia_amnigena_S28_bc28__testmultiplegenomes.RAST.CDS.828 or Lelliottia_amnigena_S28_bc28__testmultiplegenomes.RAST.CDS.826 or Lelliottia_amnigena_S28_bc28__testmultiplegenomes.RAST.CDS.827.
- NADH + H+ + Menaquinone 8 => NAD + Menaquinol 8 in the cytosol_0. NADH dehydrogenase (menaquinone-8 & 0 protons) (EC 1.6.5.3), encoded by Lelliottia_amnigena_S28_bc28__testmultiplegenomes.RAST.CDS.4691 or Lelliottia_amnigena_S28_bc28__testmultiplegenomes.RAST.CDS.605.
- L-Malate + Menaquinone 8 => Oxaloacetate + Menaquinol 8 in the cytosol_0. Malate dehydrogenase (menaquinone 8 as acceptor) (EC 1.1.99.16), encoded by Lelliottia_amnigena_S28_bc28__testmultiplegenomes.RAST.CDS.3832.
- L-Lactate + Menaquinone 8 => Pyruvate + Menaquinol 8 in the cytosol_0. L-Lactate dehydrogenase (menaquinone) (EC 1.1.2.3), encoded by Lelliottia_amnigena_S28_bc28__testmultiplegenomes.RAST.CDS.46 or Lelliottia_amnigena_S28_bc28__testmultiplegenomes.RAST.CDS.2145.
- S-Dihydroorotate + Menaquinone 8 => Orotate + Menaquinol 8 in the cytosol_0. dihydroorotic acid (menaquinone-8) (EC 1.3.3.1), encoded by Lelliottia_amnigena_S28_bc28__testmultiplegenomes.RAST.CDS.777 or Lelliottia_amnigena_S28_bc28__testmultiplegenomes.RAST.CDS.778.
- Glycerol-3-phosphate + CDP-1,2-diisopentadecanoylglycerol <=> CMP + Diisopentadecanoylphosphatidylglycerophosphate in the cytosol_0. isopentadecanoyl-CDPdiacylglycerol:sn-glycerol-3-phosphate 3-phosphatidyltransferase (EC 2.7.8.5), encoded by Lelliottia_amnigena_S28_bc28__testmultiplegenomes.RAST.CDS.4197.
- H2O + Diisopentadecanoylphosphatidylglycerophosphate => Phosphate + H+ + Diisopentadecanoylphosphatidylglycerol in the cytosol_0. isopentadecanoyl-Phosphatidylglycerophosphate phosphohydrolase (EC 3.1.3.27), encoded by Lelliottia_amnigena_S28_bc28__testmultiplegenomes.RAST.CDS.4525.
- Glycerol-3-phosphate + fa4coa => CoA + 1-anteisopentadecanoyl-sn-glycerol 3-phosphate in the cytosol_0. anteisopentadecanoyl-glycerol-3-phosphate O-acyltransferase (EC 2.3.1.15), encoded by Lelliottia_amnigena_S28_bc28__testmultiplegenomes.RAST.CDS.2014.
- Glycerol-3-phosphate + fa11coa => CoA + 1-isoheptadecanoyl-sn-glycerol 3-phosphate in the cytosol_0. isoheptadecanoyl-glycerol-3-phosphate O-acyltransferase (EC 2.3.1.15), encoded by Lelliottia_amnigena_S28_bc28__testmultiplegenomes.RAST.CDS.2014.
- H2O + 2-dodecanoyl-sn-glycerol 3-phosphate <=> 2 H+ + Glycerol-3-phosphate + ddca in the cytosol_0. Lysophospholipase L2 (2-acylglycerophosphotidate, n-C12:0) (EC 3.1.1.5), encoded by Lelliottia_amnigena_S28_bc28__testmultiplegenomes.RAST.CDS.2510.
- H2O + 1-dodecanoyl-sn-glycerol 3-phosphate <=> H+ + Glycerol-3-phosphate + ddca in the cytosol_0. Lysophospholipase L1 (2-acylglycerophosphotidate, n-C12:0) (periplasm) (EC 3.1.1.5), encoded by Lelliottia_amnigena_S28_bc28__testmultiplegenomes.RAST.CDS.2510.
- H2O + 2-octadec-11-enoyl-sn-glycerol 3-phosphate <=> 2 H+ + Glycerol-3-phosphate + octadecenoate in the cytosol_0. Lysophospholipase L2 (2-acylglycerophosphotidate, n-C18:1) (EC 3.1.1.5), encoded by Lelliottia_amnigena_S28_bc28__testmultiplegenomes.RAST.CDS.2510.
- H2O + 1-octadec-11-enoyl-sn-glycerol 3-phosphate <=> 2 H+ + Glycerol-3-phosphate + octadecenoate in the cytosol_0. Lysophospholipase L1 (2-acylglycerophosphotidate, n-C18:1) (periplasm) (EC 3.1.1.5), encoded by Lelliottia_amnigena_S28_bc28__testmultiplegenomes.RAST.CDS.2510.
- Glycerol-3-phosphate + CDP-1,2-dianteisopentadecanoylglycerol <=> CMP + Dianteisopentadecanoylphosphatidylglycerophosphate in the cytosol_0. anteisopentadecanoyl-CDPdiacylglycerol:sn-glycerol-3-phosphate 3-phosphatidyltransferase (EC 2.7.8.5), encoded by Lelliottia_amnigena_S28_bc28__testmultiplegenomes.RAST.CDS.4197.
- H2O + Dianteisopentadecanoylphosphatidylglycerophosphate => Phosphate + H+ + Dianteisopentadecanoylphosphatidylglycerol in the cytosol_0. anteisopentadecanoyl-Phosphatidylglycerophosphate phosphohydrolase (EC 3.1.3.27), encoded by Lelliottia_amnigena_S28_bc28__testmultiplegenomes.RAST.CDS.4525.
- H+ + Glycerol-3-phosphate + Octadecanoyl-ACP => ACP + 1-octadecanoyl-sn-glycerol 3-phosphate in the cytosol_0. glycerol-3-phosphate acyltransferase (C18:0) (EC 2.3.1.15), encoded by Lelliottia_amnigena_S28_bc28__testmultiplegenomes.RAST.CDS.2014.
- CoA + H+ + Octodecanoyl-ACP <=> strcoa + ACP in the cytosol_0. stearyl-ACP:[acyl-carrier-protein] transferase (EC 2.3.1.3), encoded by Lelliottia_amnigena_S28_bc28__testmultiplegenomes.RAST.CDS.624 or Lelliottia_amnigena_S28_bc28__testmultiplegenomes.RAST.CDS.2736.
- ATP + ACP + hexadecenoate => PPi + AMP + 2 H+ + Hexadecenoyl-ACP in the cytosol_0. acyl-[acyl-carrier-protein] synthetase  (n-C16:1) (EC 6.2.1.20), encoded by Lelliottia_amnigena_S28_bc28__testmultiplegenomes.RAST.CDS.3273 or Lelliottia_amnigena_S28_bc28__testmultiplegenomes.RAST.CDS.622 or Lelliottia_amnigena_S28_bc28__testmultiplegenomes.RAST.CDS.3273.
- 2 H+ + Glycerol-3-phosphate + Hexadecenoyl-ACP => ACP + 1-hexadec-9-enoyl-sn-glycerol 3-phosphate in the cytosol_0. glycerol-3-phosphate acyltransferase (C16:1) (EC 2.3.1.15), encoded by Lelliottia_amnigena_S28_bc28__testmultiplegenomes.RAST.CDS.2014.
- ATP + Palmitate + ACP => PPi + AMP + 2 H+ + Palmitoyl-ACP in the cytosol_0. palmitate acyl carrier protein ligase (EC 6.2.1.20), encoded by Lelliottia_amnigena_S28_bc28__testmultiplegenomes.RAST.CDS.3273 or Lelliottia_amnigena_S28_bc28__testmultiplegenomes.RAST.CDS.3273.